EMBL GEMs Roseovarius mucosus SMR3: Nucleotide Metabolism
Organism: Roseovarius mucosus SMR3
3 reactions and 4 genes.
The model file names no subsystems; reactions are grouped by the subsystem or pathway that their identifiers have in BiGG, VMH, KEGG or MetaCyc, so a group may be only a fragment of its pathway.

1. Adenylate kinase (Inorganic triphosphate), EC 2.7.4.3
   AMP + Inorganic triphosphate ⇌ ADP + Diphosphate  (cytosol)
   Genes: WP_081507195.1 or WP_081507576.1

2. CTP synthase  NH3, EC 6.3.4.2
   ATP + Ammonium + UTP → ADP + CTP + 2 H+ + Phosphate  (cytosol)
   Genes: WP_081506167.1

3. 5-Methylcytosine aminohydrolase, EC 3.5.4.1
   H+ + H2O + 5-Methylcytosine ⇌ Ammonium + Thymine  (cytosol)
   Genes: WP_008279143.1

Genes: WP_081507195.1, WP_081507576.1, WP_081506167.1, WP_008279143.1